MapMan bin: Protein modification > phosphorylation > TKL protein kinase superfamily > protein kinase (LRR-XI)
Species: Amborella trichopoda
Database: MapMan bin assignment (PLAZA 5.0)
Identifier: 18.4.1.11
Parent bin: Protein modification > phosphorylation > TKL protein kinase superfamily

Genes assigned to this bin (21):
ATR0057G078, ATR0580G151, ATR0767G025, ATR0763G060, ATR0629G132, ATR0787G142, ATR0767G204, ATR1120G146, ATR0602G217, ATR0763G165, ATR0737G068, ATR1098G104, ATR0767G188, ATR1136G207, ATR0329G008, ATR1136G070, ATR0605G058, ATR0088G041, ATR0705G214, ATR0712G098, ATR1136G182
